# DNAJC12
Organism: Homo sapiens

Predicted complexes listed under this subunit:
TPH1, ANTXR1, DNAJC12 [hu.MAP2]
ERI2, TPH1, TPH2, DNAJC12 [hu.MAP3]